Nucleotide interconversion in Prevotella amnii DNF00307
Subsystem of AGORA2 Prevotella amnii DNF00307, a genome-scale metabolic model of Prevotella amnii DNF00307, version 2.01. It holds 49 reactions and 24 genes.
Reactions are grouped by the subsystem they have in other AGORA2 strains.

1. 2,3-Cyclic UMP 3-nucleotidohydrolase, EC 3.1.4.16
   2,3-cyclic UMP(1-) + H2O -> 3-UMP(2-) + H+  (cytoplasm)
   Genes: HMPREF1860_RS01710
   MetaNetX MNXR34

2. 2,3-Cyclic CMP 3-nucleotidohydrolase, EC 3.1.4.16
   2,3-Cyclic CMP + H2O -> 3-cmp + H+  (cytoplasm)
   Genes: HMPREF1860_RS01710
   MetaNetX MNXR35

3. 2,3-Cyclic AMP 3-nucleotidohydrolase, EC 3.1.4.16
   2,3-Cyclic AMP + H2O -> 3-AMP(2-) + H+  (cytoplasm)
   Genes: HMPREF1860_RS01710
   MetaNetX MNXR36

4. 2,3-Cyclic GMP 3-nucleotidohydrolase, EC 3.1.4.16
   2,3-Cyclic GMP + H2O -> 3-GMP + H+  (cytoplasm)
   Genes: HMPREF1860_RS01710
   MetaNetX MNXR37

5. Adenylate Kinase, EC 2.7.4.3
   AMP + ATP <-> 2 ADP  (cytoplasm)
   Genes: HMPREF1860_RS06865
   Rhea 12976; KEGG R00127; MetaNetX MNXR95450

6. Adenylosuccinate Synthase, EC 6.3.4.4
   L-aspartate + GTP + IMP -> N6-(1,2-Dicarboxyethyl)-AMP + GDP + 2 H+ + phosphate  (cytoplasm)
   Genes: HMPREF1860_RS05950
   Rhea 15756; KEGG R01135; MetaNetX MNXR95495

7. 3, 5-Bisphosphate Nucleotidase, EC 3.1.3.7, 3.1.3.97
   H2O + adenosine 3,5-bismonophosphate(4-) -> AMP + phosphate  (cytoplasm)
   Rhea 10043; KEGG R00188; MetaNetX MNXR96321

8. ATPcytidine 5-Phosphotransferase, EC 2.7.1.213, 2.7.1.48
   ATP + Cytidine -> ADP + CMP + H+  (cytoplasm)
   Genes: HMPREF1860_RS09230 or HMPREF1860_RS01515
   Rhea 24677; KEGG R00513; MetaNetX MNXR97041

9. cytidine kinase (GTP), EC 2.7.1.213, 2.7.1.48
   Cytidine + GTP -> CMP + GDP + H+  (cytoplasm)
   Genes: HMPREF1860_RS01515 or HMPREF1860_RS09230
   Rhea 28165; KEGG R00517; MetaNetX MNXR97042

10. ITPcytidine 5-phosphotransferase, EC 2.7.4.14
   Cytidine + ITP(3-) -> CMP + H+ + IDP(3-)  (cytoplasm)
   Genes: HMPREF1860_RS03540 or HMPREF1860_RS00335
   MetaNetX MNXR73711

11. Cytidylate Kinase (CMP), EC 2.7.4.14, 2.7.4.25
   ATP + CMP <-> ADP + CDP  (cytoplasm)
   Genes: HMPREF1860_RS00335 or HMPREF1860_RS03540
   Rhea 11603; KEGG R00512; MetaNetX MNXR97047

12. Ribonucleoside-Diphosphate Reductase (CDP), EC 1.17.4.1
   CDP + Reduced thioredoxin -> dCDP + H2O + Oxidized thioredoxin  (cytoplasm)
   Genes: HMPREF1860_RS00770 or HMPREF1860_RS00775
   KEGG R02024; MetaNetX MNXR104064

13. Cytidylate Kinase (dCMP), EC 2.7.4.13, 2.7.4.14, 2.7.4.25
   ATP + dCMP <-> ADP + dCDP  (cytoplasm)
   Genes: HMPREF1860_RS00335 or HMPREF1860_RS03540
   Rhea 25097; KEGG R01665; MetaNetX MNXR97053

14. Deoxyuridine Kinase (ATP:Deoxyuridine), EC 2.7.1.145, 2.7.1.21
   ATP + Deoxyuridine -> ADP + dUMP + H+  (cytoplasm)
   Genes: HMPREF1860_RS09755
   Rhea 28209; KEGG R02099; MetaNetX MNXR97817

15. Thymidylate Synthase, EC 2.1.1.45
   dUMP + 5,10-Methylenetetrahydrofolate -> 7,8-Dihydrofolate + dTMP  (cytoplasm)
   Genes: HMPREF1860_RS02150
   KEGG R02101; MetaNetX MNXR104889

16. DTMP Kinase, EC 2.7.4.12, 2.7.4.13, 2.7.4.9
   ATP + dTMP -> ADP + dTDP  (cytoplasm)
   Rhea 13520; KEGG R02094; MetaNetX MNXR97804

17. Nucleoside-Diphosphate Kinase (ATP:dTDP), EC 2.7.4.6
   ATP + dTDP <-> ADP + dTTP  (cytoplasm)
   Rhea 27685; KEGG R02093; MetaNetX MNXR101937

18. Deoxyuridine Phosphorylase, EC 2.4.2.1, 2.4.2.2, 2.4.2.3, 2.4.2.4
   Deoxyuridine + phosphate <-> 2-Deoxy-D-ribose 1-phosphate + uracil  (cytoplasm)
   Genes: HMPREF1860_RS08655 or HMPREF1860_RS09780
   Rhea 22827; KEGG R02484; MetaNetX MNXR97818

19. IMP Dehydrogenase, EC 1.1.1.205
   H2O + IMP + NAD+ -> H+ + NADH + Xanthosine 5-phosphate  (cytoplasm)
   Genes: HMPREF1860_RS07995
   Rhea 11711; KEGG R01130; MetaNetX MNXR100830

20. GMP Synthase, EC 6.3.5.2
   ATP + L-glutamine + H2O + Xanthosine 5-phosphate -> AMP + L-glutamate + GMP + 2 H+ + Diphosphate  (cytoplasm)
   Genes: HMPREF1860_RS00815
   Rhea 11683; KEGG R01231; MetaNetX MNXR100384

21. Guanylate Kinase (GMP:ATP), EC 2.7.4.8
   ATP + GMP <-> ADP + GDP  (cytoplasm)
   Genes: HMPREF1860_RS06330
   Rhea 20783; KEGG R00332; MetaNetX MNXR100144

22. guanylate kinase (GMPdATP), EC 2.7.4.8
   dATP + GMP <-> dADP + GDP  (cytoplasm)
   Genes: HMPREF1860_RS06330
   MetaNetX MNXR69139

23. ATP:AMP Phosphotransferase Ec:2.7.4.11
   ATP + dAMP(2-) <-> ADP + dADP  (cytoplasm)
   Genes: HMPREF1860_RS06865
   MetaNetX MNXR68634

24. 5-Nucleotidase (GMP), EC 3.1.3.5
   GMP + H2O -> Guanosine + phosphate  (cytoplasm)
   Genes: HMPREF1860_RS01710 or HMPREF1860_RS06905 or HMPREF1860_RS06910
   Rhea 27717; KEGG R01227; MetaNetX MNXR100381

25. 5-Nucleotidase (XMP), EC 3.1.3.5
   H2O + Xanthosine 5-phosphate -> phosphate + xanthosine  (cytoplasm)
   Genes: HMPREF1860_RS06905 or HMPREF1860_RS06910 or HMPREF1860_RS01710
   Rhea 28533; KEGG R02719; MetaNetX MNXR102029

26. Purine-Nucleoside Phosphorylase (Xanthosine), EC 2.4.2.-, 2.4.2.1
   phosphate + xanthosine <-> alpha-D-Ribose 1-phosphate + Xanthine  (cytoplasm)
   Genes: HMPREF1860_RS09780 or HMPREF1860_RS08655
   Rhea 27641; KEGG R02297; MetaNetX MNXR103349

27. Purine-Nucleoside Phosphorylase (Adenosine), EC 2.4.2.1
   Adenosine + phosphate <-> Adenine + alpha-D-Ribose 1-phosphate  (cytoplasm)
   Genes: HMPREF1860_RS09780 or HMPREF1860_RS08655
   Rhea 27645; KEGG R01561; MetaNetX MNXR103343

28. Nucleoside-Diphosphate Kinase (ATP:GDP), EC 2.7.4.6
   ATP + GDP <-> ADP + GTP  (cytoplasm)
   Rhea 27689; KEGG R00330; MetaNetX MNXR96119

29. Nucleoside-Diphosphate Kinase (ATP:UDP), EC 2.7.4.6
   ATP + UDP <-> ADP + UTP  (cytoplasm)
   Rhea 25101; KEGG R00156; MetaNetX MNXR101935

30. CTP Synthase (NH3), EC 6.3.4.2
   ATP + Ammonium + UTP -> ADP + CTP + 2 H+ + phosphate  (cytoplasm)
   Genes: HMPREF1860_RS10160
   Rhea 16600; KEGG R00571; MetaNetX MNXR96944

31. ribonucleoside-triphosphate reductase (CTP), EC 1.17.4.2
   CTP + Reduced thioredoxin -> dCTP + H2O + Oxidized thioredoxin  (cytoplasm)
   Genes: HMPREF1860_RS01870
   KEGG R02022; MetaNetX MNXR104076

32. UTPcytidine 5-phosphotransferase, EC 2.7.1.48
   Cytidine + UTP -> CMP + H+ + UDP  (cytoplasm)
   Genes: HMPREF1860_RS09230 or HMPREF1860_RS01515
   MetaNetX MNXR73672

33. ribonucleoside-triphosphate reductase (UTP), EC 1.17.4.2
   Reduced thioredoxin + UTP -> dUTP + H2O + Oxidized thioredoxin  (cytoplasm)
   Genes: HMPREF1860_RS01870
   KEGG R02023; MetaNetX MNXR104079

34. 5-Nucleotidase (AMP), EC 3.1.3.5
   AMP + H2O -> Adenosine + phosphate  (cytoplasm)
   Genes: HMPREF1860_RS01710 or HMPREF1860_RS06905 or HMPREF1860_RS06910
   Rhea 29378; KEGG R00183; MetaNetX MNXR102037

35. guanosine-3,5-bis(diphosphate) 3-diphosphatase, EC 3.1.7.2
   H2O + Guanosine 3,5-bis(diphosphate) -> GDP + Diphosphate  (cytoplasm)
   Genes: HMPREF1860_RS03270
   MetaNetX MNXR69771

36. Ribonucleoside-Diphosphate Reductase (ADP), EC 1.17.4.1
   ADP + Reduced thioredoxin -> dADP + H2O + Oxidized thioredoxin  (cytoplasm)
   Genes: HMPREF1860_RS00770 or HMPREF1860_RS00775
   KEGG R02017; MetaNetX MNXR104060

37. Ribonucleoside-Diphosphate Reductase (GDP), EC 1.17.4.1
   GDP + Reduced thioredoxin -> dGDP + H2O + Oxidized thioredoxin  (cytoplasm)
   Genes: HMPREF1860_RS00770 or HMPREF1860_RS00775
   KEGG R02019; MetaNetX MNXR104062

38. Deoxyguanylate Kinase (dGMP:ATP), EC 2.7.4.12, 2.7.4.13, 2.7.4.8
   ATP + dGMP <-> ADP + dGDP  (cytoplasm)
   Genes: HMPREF1860_RS06330
   Rhea 12700; KEGG R02090; MetaNetX MNXR97320

39. Ribonucleoside-Diphosphate Reductase (UDP), EC 1.17.4.1
   Reduced thioredoxin + UDP -> dUDP + H2O + Oxidized thioredoxin  (cytoplasm)
   Genes: HMPREF1860_RS00770 or HMPREF1860_RS00775
   KEGG R02018; MetaNetX MNXR104066

40. ribonucleoside-triphosphate reductase (ATP), EC 1.17.4.2
   ATP + Reduced thioredoxin -> dATP + H2O + Oxidized thioredoxin  (cytoplasm)
   Genes: HMPREF1860_RS01870
   KEGG R02014; MetaNetX MNXR104070

41. ribonucleoside-triphosphate reductase (GTP), EC 1.17.4.2
   GTP + Reduced thioredoxin -> dGTP + H2O + Oxidized thioredoxin  (cytoplasm)
   Genes: HMPREF1860_RS01870
   KEGG R02020; MetaNetX MNXR104073

42. Nucleoside triphosphate tripolyhydrolase, EC 3.1.5.1
   dGTP + H2O -> Deoxyguanosine + triphosphate(5-)  (cytoplasm)
   Genes: HMPREF1860_RS08680
   MetaNetX MNXR69563

43. ATP:Deoxyguanosine 5-Phosphotransferase, EC 2.7.1.113
   ATP + Deoxyguanosine -> ADP + dGMP + H+  (cytoplasm)
   Genes: (HMPREF1860_RS02905 or HMPREF1860_RS02910) and (HMPREF1860_RS02910 or HMPREF1860_RS02905)
   MetaNetX MNXR1527

44. 5-Nucleotidase (dGMP), EC 3.1.3.5, 3.1.3.89
   dGMP + H2O -> Deoxyguanosine + phosphate  (cytoplasm)
   Genes: HMPREF1860_RS06905 or HMPREF1860_RS06910 or HMPREF1860_RS01710
   Rhea 29382; KEGG R01968; MetaNetX MNXR102038

45. adenylate kinase (Inorganic triphosphate), EC 2.7.4.3
   AMP + triphosphate(5-) <-> ADP + Diphosphate  (cytoplasm)
   Genes: HMPREF1860_RS06865
   MetaNetX MNXR480

46. Thymidine Kinase (ATP:Thymidine), EC 2.7.1.145, 2.7.1.21
   ATP + Thymidine -> ADP + dTMP + H+  (cytoplasm)
   Genes: HMPREF1860_RS09755
   KEGG R01567; MetaNetX MNXR104885

47. uridylate kinase (UMP), EC 2.7.4.22
   ATP + UMP -> ADP + UDP  (cytoplasm)

48. Deoxyadenosine Kinase, EC 2.7.1.145, 2.7.1.74, 2.7.1.76
   ATP + 2-deoxyadenosine -> ADP + dAMP(2-) + H+  (cytoplasm)
   Genes: (HMPREF1860_RS02905 or HMPREF1860_RS02910) and (HMPREF1860_RS02910 or HMPREF1860_RS02905)
   Rhea 23455; KEGG R02089; MetaNetX MNXR97079

49. 5-Nucleotidase (dAMP), EC 3.1.3.5, 3.1.3.89
   dAMP(2-) + H2O -> 2-deoxyadenosine + phosphate  (cytoplasm)
   Genes: HMPREF1860_RS01710 or HMPREF1860_RS06910 or HMPREF1860_RS06905
   Rhea 29374; KEGG R02088; MetaNetX MNXR102036

Genes: HMPREF1860_RS01710, HMPREF1860_RS06865, HMPREF1860_RS05950, HMPREF1860_RS10160, HMPREF1860_RS09230, HMPREF1860_RS01515, HMPREF1860_RS03540, HMPREF1860_RS00335, HMPREF1860_RS02905, HMPREF1860_RS02910, HMPREF1860_RS06330, HMPREF1860_RS09755, HMPREF1860_RS08655, HMPREF1860_RS09780, HMPREF1860_RS00815, HMPREF1860_RS07995, HMPREF1860_RS06905, HMPREF1860_RS06910, HMPREF1860_RS08680, HMPREF1860_RS03270, HMPREF1860_RS00770, HMPREF1860_RS00775, HMPREF1860_RS01870, HMPREF1860_RS02150